Organism: Sphingobium xenophagum. Proteins placed by automatic annotation (unreviewed entries).

Sub-pathway: L-ectoine from L-aspartate 4-semialdehyde
Step 1 of 3: diaminobutyrate--2-oxoglutarate transaminase (EC 2.6.1.76). Genes: MBESOW_P3471 (A0A401J6G7)
  L-2,4-diaminobutanoate + 2-oxoglutarate = L-aspartate 4-semialdehyde + L-glutamate [RHEA:11160]
Step 2 of 3: diaminobutyrate acetyltransferase (EC 2.3.1.178). Genes: ectA (MBESOW_P3472, A0A249MR78)
  L-2,4-diaminobutanoate + acetyl-CoA = (2S)-4-acetamido-2-aminobutanoate + CoA + H(+) [RHEA:16901]
Step 3 of 3: ectoine synthase (EC 4.2.1.108). Genes: ectC (MBESOW_P3470, A0A401J6H2)
  (2S)-4-acetamido-2-aminobutanoate = L-ectoine + H2O [RHEA:17281]

Pathway: ectoine biosynthesis (amine and polyamine biosynthesis) in Sphingobium xenophagum.
